Isoleucine, leucine, valine biosynthesis in Venatoribacter cucullus ASxL5

Genome GCF_016132445.1 (Gammaproteobacteria); 10 of 11 orthologous groups present.

- IlvA, Threonine deaminase (COG1171; EC 4.3.1.19): GJQ55_RS00675 (WP_228345589.1, 505 aa)
- IlvB, Acetolactate synthase large subunit (COG0028; EC 2.2.1.6): GJQ55_RS02525 (WP_228345945.1, 574 aa), GJQ55_RS03150 (WP_228346064.1, 552 aa)
- IlvH, Acetolactate synthase small subunit (COG0440; EC 2.2.1.6): GJQ55_RS02530 (WP_228345946.1, 163 aa)
- IlvC, Ketol-acid reductoisomerase (COG0059; EC 1.1.1.86): GJQ55_RS11505 (WP_228345105.1, 496 aa)
- IlvD, Dihydroxyacid dehydratase (COG0129; EC 4.2.1.9): GJQ55_RS08490 (WP_228344549.1, 613 aa), GJQ55_RS11465 (WP_228345100.1, 611 aa)
- LeuA, Isopropylmalate synthase (COG0119; EC 2.3.3.13): GJQ55_RS10005 (WP_228344821.1, 556 aa), GJQ55_RS11415 (WP_228345091.1, 516 aa)
- LeuC, 3-isopropylmalate dehydratase large subunit (COG0065; EC 4.2.1.33): GJQ55_RS07235 (WP_228344312.1, 472 aa)
- LeuD, 3-isopropylmalate dehydratase small subunit (COG0066; EC 4.2.1.33): GJQ55_RS07230 (WP_228344311.1, 212 aa)
- IlvE, Branched-chain amino acid aminotransferase (COG0115; EC 2.6.1.42): GJQ55_RS06700 (WP_228346729.1, 273 aa), GJQ55_RS12120 (WP_228345220.1, 309 aa)
- AspB, Alanine aminotransferase (COG0436; EC 2.6.1.2): GJQ55_RS01960 (WP_228345837.1, 392 aa), GJQ55_RS05045 (WP_228346420.1, 393 aa), GJQ55_RS07395 (WP_228344340.1, 405 aa), GJQ55_RS11515 (WP_228345107.1, 397 aa)
Not found in this genome: TyrB (COG1448)
